L-histidine biosynthesis in Thermothielavioides terrestris NRRL 8126

Class: Amino-acid biosynthesis. Proteins placed by automatic annotation (unreviewed entries).

Sub-pathway: L-histidine from 5-phospho-alpha-D-ribose 1-diphosphate
Step 1 of 9: ATP phosphoribosyltransferase (EC 2.4.2.17). Genes: THITE_2113355 (G2R2H0)
  1-(5-phospho-beta-D-ribosyl)-ATP + diphosphate = 5-phospho-alpha-D-ribose 1-diphosphate + ATP [RHEA:18473]
Step 3 of 9: phosphoribosyl-AMP cyclohydrolase (EC 3.5.4.19); phosphoribosyl-ATP diphosphatase (EC 3.6.1.31); histidinol dehydrogenase (EC 1.1.1.23). Genes: THITE_2113599 (G2R3D4)
  1-(5-phospho-beta-D-ribosyl)-5'-AMP + H2O = 1-(5-phospho-beta-D-ribosyl)-5-[(5-phospho-beta-D-ribosylamino)methylideneamino]imidazole-4-carboxamide [RHEA:20049]
  1-(5-phospho-beta-D-ribosyl)-ATP + H2O = 1-(5-phospho-beta-D-ribosyl)-5'-AMP + diphosphate + H(+) [RHEA:22828]
  L-histidinol + 2 NAD(+) + H2O = L-histidine + 2 NADH + 3 H(+) [RHEA:20641]
Step 4 of 9: 1-(5-phosphoribosyl)-5-[(5-phosphoribosylamino)methylideneamino]imidazole-4-carboxamide isomerase (EC 5.3.1.16). Genes: THITE_2119446 (G2RBT5)
  1-(5-phospho-beta-D-ribosyl)-5-[(5-phospho-beta-D-ribosylamino)methylideneamino]imidazole-4-carboxamide = 5-[(5-phospho-1-deoxy-D-ribulos-1-ylimino)methylamino]-1-(5-phospho-beta-D-ribosyl)imidazole-4-carboxamide [RHEA:15469]
Step 5 of 9: imidazole glycerol-phosphate synthase (EC 4.3.2.10); glutaminase (EC 3.5.1.2). Genes: THITE_2109223 (G2QUD8)
  5-[(5-phospho-1-deoxy-D-ribulos-1-ylimino)methylamino]-1-(5-phospho-beta-D-ribosyl)imidazole-4-carboxamide + L-glutamine = D-erythro-1-(imidazol-4-yl)glycerol 3-phosphate + 5-amino-1-(5-phospho-beta-D-ribosyl)imidazole-4-carboxamide + L-glutamate + H(+) [RHEA:24793]
  L-glutamine + H2O = L-glutamate + NH4(+) [RHEA:15889]
Step 6 of 9: imidazoleglycerol-phosphate dehydratase (EC 4.2.1.19). Genes: THITE_2106862 (G2QRW5)
  D-erythro-1-(imidazol-4-yl)glycerol 3-phosphate = 3-(imidazol-4-yl)-2-oxopropyl phosphate + H2O [RHEA:11040]
Step 8 of 9: histidinol-phosphatase (EC 3.1.3.15). Genes: THITE_2122512 (G2RDD0)
  L-histidinol phosphate + H2O = L-histidinol + phosphate [RHEA:14465]
